FAD biosynthesis in Latilactobacillus fuchuensis

Class: Cofactor biosynthesis. Proteins placed by automatic annotation (unreviewed entries).

Sub-pathway: FAD from FMN
Step 1 of 1: FAD synthase (EC 2.7.7.2); riboflavin kinase (EC 2.7.1.26). Genes: LFUMFP_70009 (A0A2N9DY74)
  FMN + ATP + H(+) = FAD + diphosphate [RHEA:17237]
  riboflavin + ATP = FMN + ADP + H(+) [RHEA:14357]
